Organism: Mycobacterium talmoniae. Proteins placed by automatic annotation (unreviewed entries).

Sub-pathway: (S)-tetrahydrodipicolinate from L-aspartate
Step 1 of 4: aspartate kinase (EC 2.7.2.4). Genes: BKN37_19110 (A0A1S1NHP2)
  L-aspartate + ATP = 4-phospho-L-aspartate + ADP [RHEA:23776]
Step 2 of 4: aspartate-semialdehyde dehydrogenase (EC 1.2.1.11). Genes: asd (BKN37_19115, A0A1S1NAI2)
  L-aspartate 4-semialdehyde + phosphate + NADP(+) = 4-phospho-L-aspartate + NADPH + H(+) [RHEA:24284]
Step 3 of 4: 4-hydroxy-tetrahydrodipicolinate synthase (EC 4.3.3.7). Genes: dapA (BKN37_03570, A0A1S1NSI9)
  L-aspartate 4-semialdehyde + pyruvate = (2S,4S)-4-hydroxy-2,3,4,5-tetrahydrodipicolinate + H2O + H(+) [RHEA:34171]
Step 4 of 4: 4-hydroxy-tetrahydrodipicolinate reductase (EC 1.17.1.8). Genes: dapB (BKN37_03440, A0A1S1NQX0)
  (S)-2,3,4,5-tetrahydrodipicolinate + NAD(+) + H2O = (2S,4S)-4-hydroxy-2,3,4,5-tetrahydrodipicolinate + NADH + H(+) [RHEA:35323]
  (S)-2,3,4,5-tetrahydrodipicolinate + NADP(+) + H2O = (2S,4S)-4-hydroxy-2,3,4,5-tetrahydrodipicolinate + NADPH + H(+) [RHEA:35331]

Sub-pathway: LL-2,6-diaminopimelate from (S)-tetrahydrodipicolinate (succinylase route)
Step 1 of 3: 2,3,4,5-tetrahydropyridine-2,6-dicarboxylate N-succinyltransferase (EC 2.3.1.117). Genes: dapD (BKN37_26780, A0A1S1MIX0)
  (S)-2,3,4,5-tetrahydrodipicolinate + succinyl-CoA + H2O = (S)-2-succinylamino-6-oxoheptanedioate + CoA [RHEA:17325]

Sub-pathway: DL-2,6-diaminopimelate from LL-2,6-diaminopimelate
Step 1 of 1: diaminopimelate epimerase (EC 5.1.1.7). Genes: dapF (BKN37_25540, A0A1S1MTJ4)
  (2S,6S)-2,6-diaminopimelate = meso-2,6-diaminopimelate [RHEA:15393]

Sub-pathway: L-lysine from DL-2,6-diaminopimelate
Step 1 of 1: diaminopimelate decarboxylase (EC 4.1.1.20). Genes: lysA (BKN37_22020, A0A1S1ND15)
  meso-2,6-diaminopimelate + H(+) = L-lysine + CO2 [RHEA:15101]

Pathway: L-lysine biosynthesis via DAP pathway (amino-acid biosynthesis) in Mycobacterium talmoniae.
